One subsystem of EMBL GEMs Mesorhizobium alhagi CCNWXJ12 2, a genome-scale metabolic model of Mesorhizobium alhagi CCNWXJ12 2: 11 reactions and 25 genes.
The model file names no subsystems; reactions are grouped by the subsystem or pathway that their identifiers have in BiGG, VMH, KEGG or MetaCyc, so a group may be only a fragment of its pathway.

reaction | equation | compartment | EC | gene rule | PMID
Alanyl aminopeptidase (cys-gly) | Cys-Gly + H2O => L-Cysteine + Glycine | cytosol | 3.4.13.18 | WP_008834034.1 or WP_008836038.1 or WP_008839543.1 | -
Cysteine Desulfhydrase | L-Cysteine + H2O => Hydrogen sulfide + Ammonium + Pyruvate | cytosol | 4.4.1.8 | WP_008837100.1 or WP_008837540.1 or WP_008840027.1 | -
Cysteine synthase | O-Acetyl-L-serine + Hydrogen sulfide => Acetate + L-Cysteine + H+ | cytosol | 2.5.1.65 | WP_008834146.1 or WP_008836502.1 or WP_008836649.1 or WP_008839754.1 | -
Cysteine transaminase | 2-Oxoglutarate + L-Cysteine <=> L-Glutamate + Mercaptopyruvate | cytosol | 2.6.1.3 | - | -
Sulfate adenyltransferase | ATP + GTP + H2O + Sulfate => Adenosine 5'-phosphosulfate + GDP + Phosphate + Diphosphate | cytosol | 2.7.7.4 | WP_008834768.1 or (WP_008834105.1 and WP_008839388.1) | -
Adenylyl-sulfate kinase | Adenosine 5'-phosphosulfate + ATP => ADP + H+ + 3'-Phosphoadenylyl sulfate | cytosol | 2.7.1.25 | WP_040587921.1 | -
Phosphoadenylyl-sulfate reductase (thioredoxin) | 3'-Phosphoadenylyl sulfate + Reduced thioredoxin => 2 H+ + Adenosine 3',5'-bisphosphate + Sulfite + Oxidized thioredoxin | cytosol | 1.8.4.8 | WP_008833771.1 or WP_008834395.1 or WP_008839820.1 | -
3',5'-bisphosphate nucleotidase | H2O + Adenosine 3',5'-bisphosphate => AMP + Phosphate | cytosol | 3.1.3.7 | WP_008837575.1 or WP_008838164.1 or WP_040588378.1 | -
Phosphoadenylyl-sulfate reductase (glutaredoxin) | Glutaredoxin (reduced) + 3'-Phosphoadenylyl sulfate => Glutaredoxin (oxidized) + 2 H+ + Adenosine 3',5'-bisphosphate + Sulfite | cytosol | 1.8.4.8 | WP_008835137.1 or WP_008836598.1 | -
Serine O-acetyltransferase | Acetyl-CoA + L-Serine <=> O-Acetyl-L-serine + Coenzyme A | cytosol | 2.3.1.30 | WP_008838022.1 or WP_040586317.1 | -
O-acetyl-L-serine sulfhydrylase | O-Acetyl-L-serine + Thiosulfate => Acetate + S-Sulfo-L-cysteine | cytosol | 2.5.1.47 | WP_008838447.1 | -

Genes: WP_040587921.1, WP_008834034.1, WP_008836038.1, WP_008839543.1, WP_008837575.1, WP_008838164.1, WP_040588378.1, WP_008837100.1, WP_008837540.1, WP_008840027.1, WP_008834146.1, WP_008836502.1, WP_008836649.1, WP_008839754.1, WP_008833771.1, WP_008834395.1, WP_008839820.1, WP_008835137.1, WP_008836598.1, WP_008834768.1, WP_008834105.1, WP_008839388.1, WP_008838022.1, WP_040586317.1, WP_008838447.1

Subsystem: Cysteine Metabolism